Lipoprotein biosynthesis (signal peptide cleavage) in Alloscardovia theropitheci

Class: Protein modification. Proteins placed by automatic annotation (unreviewed entries).

Other members. Genes: lspA (EJ419_06100, A0A4R0QV49)
